Pathway: Nitrotoluene degradation - Paenarthrobacter sp. GOM3
KEGG pathway pago00633
Organism: Paenarthrobacter sp. GOM3 (Prokaryotes > Bacteria > Actinomycetota > Paenarthrobacter)
Genes are placed on KEGG's reference pathway by orthology. The organism may not use every step.
Class: Metabolism > Xenobiotics biodegradation and metabolism

## Reactions
  Trinitrotoluene => 4-Hydroxylamino-2,6-dinitrotoluene. Trinitrotoluene + 2 NADPH + 2 H+ <=> 4-Hydroxylamino-2,6-dinitrotoluene + 2 NADP+ + H2O (R08014, EC 1.-.-.-). Catalysed by N-ethylmaleimide reductase: IRJ34_05290.
  Trinitrotoluene => 4-Hydroxylamino-2,6-dinitrotoluene. Trinitrotoluene + 2 NADH + 2 H+ <=> 4-Hydroxylamino-2,6-dinitrotoluene + 2 NAD+ + H2O (R08017, EC 1.-.-.-). Catalysed by N-ethylmaleimide reductase: IRJ34_05290.
  Trinitrotoluene => 2-Hydroxylamino-4,6-dinitrotoluene. Trinitrotoluene + 2 NADH + 2 H+ <=> 2-Hydroxylamino-4,6-dinitrotoluene + 2 NAD+ + H2O (R08042, EC 1.-.-.-). Catalysed by N-ethylmaleimide reductase: IRJ34_05290.
